4-aminobutanoate degradation in Candida maltosa Xu316

Class: Amino-acid degradation. Proteins placed by automatic annotation (unreviewed entries).

Member: succinate-semialdehyde dehydrogenase (NAD(+)) (EC 1.2.1.24); succinate-semialdehyde dehydrogenase [NAD(P)(+)] (EC 1.2.1.16); succinate-semialdehyde dehydrogenase (NADP(+)) (EC 1.2.1.79). Genes: G210_2918 (M3J4A4), G210_3534 (M3K5D9)
  succinate semialdehyde + NAD(+) + H2O = succinate + NADH + 2 H(+) [RHEA:13217]
  succinate semialdehyde + NADP(+) + H2O = succinate + NADPH + 2 H(+) [RHEA:13213]
